# RNA processing > pre-mRNA splicing > spliceosome assembly and disassembly

Organism: Erigeron canadensis
Source: MapMan bin assignment (PLAZA 5.0)

RNA processing > pre-mRNA splicing > spliceosome assembly and disassembly > RNA helicase activities (13):
- ECA232G2775
- ECA232G3463
- ECA234G1819
- ECA234G2988
- ECA236G4031
- ECA236G4271
- ECA238G0411
- ECA246G0163
- ECA246G1401
- ECA246G2343
- ECA246G2439
- ECA246G3047
- ECA248G0104

RNA processing > pre-mRNA splicing > spliceosome assembly and disassembly > assembly factor (GEMIN2) (1):
- ECA233G3766

RNA processing > pre-mRNA splicing > spliceosome assembly and disassembly > Intron-Lariat Spliceosome (ILS) complex (4):
- ECA234G0057
- ECA247G0541
- ECA247G1085
- ECA247G4117

Identifier: 16.2.7
Parent bin: RNA processing > pre-mRNA splicing
Child terms with annotated genes: RNA processing > pre-mRNA splicing > spliceosome assembly and disassembly > RNA helicase activities (13); RNA processing > pre-mRNA splicing > spliceosome assembly and disassembly > assembly factor (GEMIN2) (1); RNA processing > pre-mRNA splicing > spliceosome assembly and disassembly > Intron-Lariat Spliceosome (ILS) complex (4)
